Menaquinone biosynthesis in Basilea psittacipulmonis DSM 24701

Genome GCF_000743945.1 (Betaproteobacteria); 4 of 12 orthologous groups present.

- MenH, 2-succinyl-6-hydroxy-2,4-cyclohexadiene-1-carboxylate synthase (COG0596; EC 4.2.99.20): IX83_RS03075 (WP_038499063.1, 312 aa), IX83_RS05565 (WP_038500084.1, 273 aa)
- FadM, 1,4-dihydroxy-2-naphthoyl-CoA hydrolase (COG0824; EC 3.1.2.28): IX83_RS05530 (WP_077315892.1, 134 aa), IX83_RS07845 (WP_038501116.1, 144 aa)
- Add, 6-amino-6-deoxyfutalosine deaminase (COG1816; EC 3.5.4.40): IX83_RS06645 (WP_038500578.1, 336 aa)
- MtnN, Futalosine hydrolase (COG0775; EC 3.2.2.26): IX83_RS00380 (WP_038497859.1, 235 aa)
Not found in this genome: MenF (COG1169), MenD (COG1165), MenC (COG1441), MenE/FadK (COG0318), MenB (COG0447), MenA (COG1575), MqnA (COG1427), MqnD (COG2107)
